Thiamine metabolism - Zobellella denitrificans
KEGG pathway zdf00730
Organism: Zobellella denitrificans (Prokaryotes > Bacteria > other Gammaproteobacteria > Zobellella)
Genes are placed on KEGG's reference pathway by orthology. The organism may not use every step.
Class: Metabolism > Metabolism of cofactors and vitamins

[Thiamine biosynthesis, prokaryotes, AIR (+ DXP/tyrosine) => TMP/TPP (module M00127, partly present)]
Step 1: Sulfur-carrier protein => Adenylyl-[sulfur-carrier protein]. Reaction R07459. No gene is listed for this step.
Step 2: Adenylyl-[sulfur-carrier protein] => Thiocarboxy-[sulfur-carrier protein]. [Enzyme]-S-sulfanylcysteine + Adenylyl-[sulfur-carrier protein] + Reduced acceptor <=> AMP + Thiocarboxy-[sulfur-carrier protein] + [Enzyme]-cysteine + Acceptor (R07461, EC 2.8.1.4). Catalysed by tRNA uracil 4-sulfurtransferase: AN401_13840.
Step 3: New starting compound: L-Tyrosine => Iminoglycine. L-Tyrosine + S-Adenosyl-L-methionine + Reduced acceptor <=> Iminoglycine + 4-Cresol + 5'-Deoxyadenosine + L-Methionine + Acceptor (R10246, EC 4.1.99.19). Catalysed by 2-iminoacetate synthase: thiH (AN401_00280).
Step 4: 1-Deoxy-D-xylulose 5-phosphate + Iminoglycine + Thiocarboxy-[sulfur-carrier protein] => 2-[(2R,5Z)-2-Carboxy-4-methylthiazol-5(2H)-ylidene]ethyl phosphate. 1-Deoxy-D-xylulose 5-phosphate + Iminoglycine + Thiocarboxy-[sulfur-carrier protein] <=> 2-[(2R,5Z)-2-Carboxy-4-methylthiazol-5(2H)-ylidene]ethyl phosphate + Sulfur-carrier protein + 2 H2O (R10247, EC 2.8.1.10). Catalysed by thiazole synthase: AN401_00275.
Step 5: 2-[(2R,5Z)-2-Carboxy-4-methylthiazol-5(2H)-ylidene]ethyl phosphate => 2-(2-Carboxy-4-methylthiazol-5-yl)ethyl phosphate. Reaction R09977. No gene is listed for this step.
Step 6: New starting compound: Aminoimidazole ribotide => 4-Amino-2-methyl-5-(phosphooxymethyl)pyrimidine. Aminoimidazole ribotide + S-Adenosyl-L-methionine <=> 4-Amino-2-methyl-5-(phosphooxymethyl)pyrimidine + 5'-Deoxyadenosine + L-Methionine + Formate + CO (R03472, EC 4.1.99.17). Catalysed by phosphomethylpyrimidine synthase: AN401_00255.
Step 7: 4-Amino-2-methyl-5-(phosphooxymethyl)pyrimidine => 4-Amino-5-hydroxymethyl-2-methylpyrimidine diphosphate. ATP + 4-Amino-2-methyl-5-(phosphooxymethyl)pyrimidine <=> ADP + 4-Amino-5-hydroxymethyl-2-methylpyrimidine diphosphate (R04509, EC 2.7.4.7). Catalysed by hydroxymethylpyrimidine/phosphomethylpyrimidine kinase: AN401_18730; hydroxymethylpyrimidine kinase / phosphomethylpyrimidine kinase / thiamine-phosphate diphosphorylase: AN401_00260.
Step 8: 4-Amino-5-hydroxymethyl-2-methylpyrimidine diphosphate + 2-(2-Carboxy-4-methylthiazol-5-yl)ethyl phosphate => Thiamin monophosphate. 4-Amino-5-hydroxymethyl-2-methylpyrimidine diphosphate + 2-(2-Carboxy-4-methylthiazol-5-yl)ethyl phosphate <=> Thiamin monophosphate + Diphosphate + CO2 (R10712, EC 2.5.1.3). Catalysed by hydroxymethylpyrimidine kinase / phosphomethylpyrimidine kinase / thiamine-phosphate diphosphorylase: AN401_00260.
Step 9: Thiamin monophosphate => Thiamin diphosphate. ATP + Thiamin monophosphate <=> ADP + Thiamin diphosphate (R00617, EC 2.7.4.16). Catalysed by thiamine-monophosphate kinase: AN401_04225.

[Thiamine salvage pathway, HMP/HET => TMP (module M00899, partly present)]
Step 1: 5-(2-Hydroxyethyl)-4-methylthiazole => 4-Methyl-5-(2-phosphooxyethyl)thiazole. Reaction R04448. No gene is listed for this step.
Step 2: New starting compound: 4-Amino-5-hydroxymethyl-2-methylpyrimidine => 4-Amino-2-methyl-5-(phosphooxymethyl)pyrimidine. ATP + 4-Amino-5-hydroxymethyl-2-methylpyrimidine <=> ADP + 4-Amino-2-methyl-5-(phosphooxymethyl)pyrimidine (R03471, EC 2.7.1.49). Catalysed by hydroxymethylpyrimidine/phosphomethylpyrimidine kinase: AN401_18730; hydroxymethylpyrimidine kinase / phosphomethylpyrimidine kinase / thiamine-phosphate diphosphorylase: AN401_00260.
Step 3: 4-Amino-2-methyl-5-(phosphooxymethyl)pyrimidine => 4-Amino-5-hydroxymethyl-2-methylpyrimidine diphosphate. Reaction R04509 (AN401_18730, AN401_00260), as in step 7 of module M00127.
Step 4: 4-Amino-5-hydroxymethyl-2-methylpyrimidine diphosphate + 4-Methyl-5-(2-phosphooxyethyl)thiazole => Thiamin monophosphate. 4-Amino-5-hydroxymethyl-2-methylpyrimidine diphosphate + 4-Methyl-5-(2-phosphooxyethyl)thiazole <=> Diphosphate + Thiamin monophosphate (R03223, EC 2.5.1.3). Catalysed by hydroxymethylpyrimidine kinase / phosphomethylpyrimidine kinase / thiamine-phosphate diphosphorylase: AN401_00260.

[Further reactions]
- Thiamin monophosphate => Thiamine. Thiamin monophosphate + H2O <=> Thiamine + Orthophosphate (R02135, EC 3.1.3.100). Catalysed by ribosome biogenesis GTPase / thiamine phosphate phosphatase: AN401_03560.
- Thiamin diphosphate => Thiamin monophosphate. Thiamin diphosphate + H2O <=> Thiamin monophosphate + Orthophosphate (R00615, EC 3.6.1.-). Catalysed by ribosome biogenesis GTPase / thiamine phosphate phosphatase: AN401_03560.
- Thiamin diphosphate => Thiamin triphosphate. Thiamin diphosphate + ADP <=> Thiamin triphosphate + AMP (R11319, EC 2.7.4.3). Catalysed by adenylate kinase: AN401_09885.
- Thiamine => Thiamin monophosphate. ATP + Thiamine <=> ADP + Thiamin monophosphate (R02134, EC 2.7.1.89). Catalysed by thiamine kinase: AN401_12280.
- D-Glyceraldehyde 3-phosphate + Pyruvate => 1-Deoxy-D-xylulose 5-phosphate. Pyruvate + D-Glyceraldehyde 3-phosphate <=> 1-Deoxy-D-xylulose 5-phosphate + CO2 (R05636, EC 2.2.1.7). Catalysed by 1-deoxy-D-xylulose-5-phosphate synthase: AN401_13865.
- [Enzyme]-cysteine + L-Cysteine => [Enzyme]-S-sulfanylcysteine. [Enzyme]-cysteine + L-Cysteine <=> [Enzyme]-S-sulfanylcysteine + L-Alanine (R07460, EC 2.8.1.7). Catalysed by cysteine desulfurase: AN401_13150.
